Organism: Salinicola socius. Proteins placed by automatic annotation (unreviewed entries).

Sub-pathway: UDP from UMP (UMPK route)
Step 1 of 1: UMP kinase (EC 2.7.4.22). Genes: pyrH (BTW07_00415, A0A1Q8SX64)
  UMP + ATP = UDP + ADP [RHEA:24400]

Sub-pathway: CTP from UDP
Step 2 of 2: CTP synthase (glutamine hydrolyzing) (EC 6.3.4.2). Genes: pyrG (BTW07_00130, A0A1Q8SX25)
  UTP + L-glutamine + ATP + H2O = CTP + L-glutamate + ADP + phosphate + 2 H(+) [RHEA:26426]
  UTP + NH4(+) + ATP = CTP + ADP + phosphate + 2 H(+) [RHEA:16597]
  L-glutamine + H2O = L-glutamate + NH4(+) [RHEA:15889]

Pathway: CTP biosynthesis via de novo pathway (pyrimidine metabolism) in Salinicola socius.
